L-fucose degradation in Gluconacetobacter diazotrophicus PA1 5

Class: Carbohydrate degradation. Proteins placed by automatic annotation (unreviewed entries).

Sub-pathway: L-lactaldehyde and glycerone phosphate from L-fucose
Step 1 of 3: L-fucose isomerase (EC 5.3.1.25). Genes: fucI (GDI2657, A9HPK3)
  L-fucose = L-fuculose [RHEA:17233]
